Organism: Mycolicibacterium duvalii. Proteins placed by automatic annotation (unreviewed entries).

Sub-pathway: sulfite from sulfate
Step 1 of 3: sulfate adenylyltransferase (EC 2.7.7.4). Genes: cysD (MDUV_02980, A0A7I7JVJ8)
  sulfate + ATP + H(+) = adenosine 5'-phosphosulfate + diphosphate [RHEA:18133]
Step 1 of 3: sulfate adenylyltransferase (EC 2.7.7.4); adenylyl-sulfate kinase (EC 2.7.1.25). Genes: cysNC (MDUV_02990, A0A7I7JVW6)
  sulfate + ATP + H(+) = adenosine 5'-phosphosulfate + diphosphate [RHEA:18133]
  adenosine 5'-phosphosulfate + ATP = 3'-phosphoadenylyl sulfate + ADP + H(+) [RHEA:24152]

Pathway: hydrogen sulfide biosynthesis (sulfur metabolism) in Mycolicibacterium duvalii.
